# Protein homeostasis > ubiquitin-proteasome system > 26S proteasome > 19S regulatory particle > non-ATPase components > regulatory component RPN3

Organism: Aquilegia oxysepala
Source: MapMan bin assignment (PLAZA 5.0)

Genes assigned to this bin (1):
- Aqoxy6G02093

Identifier: 19.2.5.2.2.3
Parent bin: Protein homeostasis > ubiquitin-proteasome system > 26S proteasome > 19S regulatory particle > non-ATPase components
